Organism: Mus musculus (translated from human by orthology)
Evidence: text mining, prediction, high-throughput screens or automatic expansion of pathway diagrams; not curated as such by hand

Text-mined or predicted regulation:
1. Transcription factors without a cited paper, each regulates transcription of [this gene product]: Cebpa [HOCOMOCO, JASPAR, PAZAR, DoRothEA confidence C]; Ctcf [ENCODE-proximal, PAZAR, DoRothEA confidence D]; E2f4, Ets1, Fos, Prdm14, Runx1, Stat1, Tfap2c [PAZAR, DoRothEA confidence D]; Znf207 [ReMap, DoRothEA confidence D]

Target: Serpinb8
Identifier: O08800
Protein name: Serpin B8